MapMan bin: Protein biosynthesis > ribosome biogenesis > small ribosomal subunit (SSU) > SSU processome > pre-40S ribosomal subunit nuclear assembly > UtpB module > assembly factor (TOZ)
Species: Selaginella moellendorffii
Database: MapMan bin assignment (PLAZA 5.0)
Identifier: 17.1.3.2.1.3.4
Parent bin: Protein biosynthesis > ribosome biogenesis > small ribosomal subunit (SSU) > SSU processome > pre-40S ribosomal subunit nuclear assembly > UtpB module

Genes assigned to this bin (1):
- SMO358G0628
